Anther and pollen development

Organism: Oryza barthii
Source: Plant Reactome R-OBA-8986768; GO: anther development (GO:0048653)

Inferred computationally, by protein orthology, from the curated rice pathway; names of forms and residue numbers follow that pathway's proteins.

Part of: Reproductive structure development

Steps (the source gives no order):

Reaction 1: TDR1-TIP2 complex formation
Inputs: OBART02G01550 + OBART01G12290
Outputs: TDR-TIP2 complex
Takes place in: nucleoplasm
Inhibited by: OBART04G23950
Where:
  TDR-TIP2 complex = complex of OBART02G01550, OBART01G12290

Reaction 2: Localization of C6
Outputs: OBART11G18060
Takes place in: extracellular region

Reaction 3: Localization of DEX1
Outputs: OBART03G39420
Takes place in: endoplasmic reticulum membrane

Reaction 4: Localization of DPW
Outputs: OBART03G05020
Takes place in: plastid

Participating genes (6): OBART01G12290, OBART02G01550, OBART03G05020, OBART03G39420, OBART04G23950, OBART11G18060